RNA biosynthesis > transcriptional regulation > bZIP  transcription factor superfamily
Elaeis guineensis, MapMan bin assignment (PLAZA 5.0)

Identifier: 15.5.4
Parent bin: RNA biosynthesis > transcriptional regulation
Child terms with annotated genes: RNA biosynthesis > transcriptional regulation > bZIP  transcription factor superfamily > transcription factor (bZIP) (76); RNA biosynthesis > transcriptional regulation > bZIP  transcription factor superfamily > transcription factor (DOG) (3); RNA biosynthesis > transcriptional regulation > bZIP  transcription factor superfamily > transcription factor (HY5) (3); RNA biosynthesis > transcriptional regulation > bZIP  transcription factor superfamily > TGA transcription factor activity (21)

RNA biosynthesis > transcriptional regulation > bZIP  transcription factor superfamily > transcription factor (bZIP) (76):
- p5.00_sc00001_p0248
- p5.00_sc00002_p0016
- p5.00_sc00002_p0026
- p5.00_sc00002_p0056
- p5.00_sc00002_p0401
- p5.00_sc00003_p0429
- p5.00_sc00005_p0274
- p5.00_sc00006_p0131
- p5.00_sc00007_p0098
- p5.00_sc00007_p0273
- p5.00_sc00008_p0086
- p5.00_sc00009_p0104
- p5.00_sc00011_p0165
- p5.00_sc00012_p0077
- p5.00_sc00012_p0113
- p5.00_sc00012_p0125
- p5.00_sc00014_p0081
- p5.00_sc00015_p0041
- p5.00_sc00015_p0126
- p5.00_sc00016_p0067
- p5.00_sc00018_p0070
- p5.00_sc00019_p0045
- p5.00_sc00025_p0094
- p5.00_sc00031_p0014
- p5.00_sc00033_p0121
- p5.00_sc00034_p0026
- p5.00_sc00034_p0127
- p5.00_sc00036_p0128
- p5.00_sc00036_p0206
- p5.00_sc00039_p0018
- p5.00_sc00040_p0017
- p5.00_sc00043_p0035
- p5.00_sc00043_p0056
- p5.00_sc00044_p0124
- p5.00_sc00045_p0058
- p5.00_sc00050_p0018
- p5.00_sc00053_p0053
- p5.00_sc00053_p0056
- p5.00_sc00054_p0062
- p5.00_sc00060_p0079
- p5.00_sc00061_p0005
- p5.00_sc00065_p0059
- p5.00_sc00072_p0032
- p5.00_sc00072_p0089
- p5.00_sc00072_p0090
- p5.00_sc00075_p0023
- p5.00_sc00075_p0081
- p5.00_sc00075_p0094
- p5.00_sc00080_p0087
- p5.00_sc00086_p0052
- p5.00_sc00089_p0030
- p5.00_sc00096_p0011
- p5.00_sc00101_p0045
- p5.00_sc00106_p0022
- p5.00_sc00111_p0040
- p5.00_sc00119_p0021
- p5.00_sc00120_p0021
- p5.00_sc00120_p0042
- p5.00_sc00126_p0072
- p5.00_sc00127_p0035
- p5.00_sc00127_p0068
- p5.00_sc00139_p0020
- p5.00_sc00164_p0035
- p5.00_sc00182_p0021
- p5.00_sc00182_p0060
- p5.00_sc00189_p0030
- p5.00_sc00220_p0023
- p5.00_sc00232_p0013
- p5.00_sc00241_p0001
- p5.00_sc00254_p0043
- p5.00_sc00276_p0002
- p5.00_sc00464_p0001
- p5.00_sc00548_p0002
- p5.00_sc00772_p0005
- p5.00_sc01176_p0001
- p5.00_sc14973_p0001

RNA biosynthesis > transcriptional regulation > bZIP  transcription factor superfamily > transcription factor (DOG) (3):
- p5.00_sc00065_p0090
- p5.00_sc00003_p0176
- p5.00_sc00121_p0050

RNA biosynthesis > transcriptional regulation > bZIP  transcription factor superfamily > transcription factor (HY5) (3):
- p5.00_sc00220_p0023
- p5.00_sc00039_p0018
- p5.00_sc00148_p0035

RNA biosynthesis > transcriptional regulation > bZIP  transcription factor superfamily > TGA transcription factor activity (21):
- p5.00_sc00189_p0043
- p5.00_sc00054_p0063
- p5.00_sc00009_p0245
- p5.00_sc00032_p0077
- p5.00_sc00009_p0244
- p5.00_sc00049_p0056
- p5.00_sc00086_p0016
- p5.00_sc00131_p0046
- p5.00_sc00389_p0001
- p5.00_sc01290_p0001
- p5.00_sc00291_p0023
- p5.00_sc00464_p0005
- p5.00_sc00094_p0040
- p5.00_sc00004_p0393
- p5.00_sc04018_p0001
- p5.00_sc00210_p0004
- p5.00_sc00020_p0168
- p5.00_sc00037_p0138
- p5.00_sc00096_p0040
- p5.00_sc00012_p0057
- p5.00_sc00464_p0006
